Organism: Vaccinium macrocarpon
Source: MapMan bin assignment (PLAZA 5.0)

Genes assigned to this bin (2):
- vmacro11033
- vmacro16331

MapMan bin: Cell cycle organisation > organellar DNA replication > DNA recombination > recombination mediator (Whirly)
Identifier: 13.5.7.1
Parent bin: Cell cycle organisation > organellar DNA replication > DNA recombination
